Acetyl-CoA biosynthesis in Aspergillus minisclerotigenes

Class: Metabolic intermediate biosynthesis. Proteins placed by automatic annotation (unreviewed entries).

Sub-pathway: acetyl-CoA from acetate
Step 1 of 2: acetate kinase (EC 2.7.2.1). Genes: BDV30DRAFT_55529 (A0A5N6IJR6)
  acetate + ATP = acetyl phosphate + ADP [RHEA:11352]
